Organism: Petunia axillaris
Source: MapMan bin assignment (PLAZA 5.0)

Genes assigned to this bin (1):
- Peaxi162Scf00057g00141

MapMan bin: Vesicle trafficking > ER export trafficking > vesicle tethering > TRAPP-I tethering complex > component TRAPPC1/BET5
Identifier: 22.1.3.1.1
Parent bin: Vesicle trafficking > ER export trafficking > vesicle tethering > TRAPP-I tethering complex
